Organism: Pipra filicauda. Proteins placed by automatic annotation (unreviewed entries).

Member: tRNA(Phe) 7-[(3-amino-3-carboxypropyl)-4-demethylwyosine(37)-N(4)]-methyltransferase (EC 2.1.1.282). Genes: TYW3 (A0A6J2GK05)
  4-demethyl-7-[(3S)-3-amino-3-carboxypropyl]wyosine(37) in tRNA(Phe) + S-adenosyl-L-methionine = 7-[(3S)-3-amino-3-carboxypropyl]wyosine(37) in tRNA(Phe) + S-adenosyl-L-homocysteine + H(+) [RHEA:36635]
Member: tRNA(Phe) {7-[3-amino-3-(methoxycarbonyl)propyl]wyosine(37)-N}-methoxycarbonyltransferase (EC 2.3.1.231); tRNA(Phe) [7-(3-amino-3-carboxypropyl)wyosine(37)-O]-methyltransferase (EC 2.1.1.290). Genes: LCMT2 (A0A6J2IHL9)
  7-[(3S)-(3-amino-3-methoxycarbonyl)propyl]wyosine(37) in tRNA(Phe) + S-adenosyl-L-methionine + CO2 = wybutosine(37) in tRNA(Phe) + S-adenosyl-L-homocysteine + 2 H(+) [RHEA:37119]
  7-[(3S)-3-amino-3-carboxypropyl]wyosine(37) in tRNA(Phe) + S-adenosyl-L-methionine = 7-[(3S)-(3-amino-3-methoxycarbonyl)propyl]wyosine(37) in tRNA(Phe) + S-adenosyl-L-homocysteine [RHEA:36903]
Other members. Genes: LOC113992199 (A0A7R5KYG9)

Pathway: wybutosine-tRNA(Phe) biosynthesis (trna modification) in Pipra filicauda.
